A KEGG organism pathway
Organism: Hydrogenophilus thermoluteolus (Prokaryotes > Bacteria > other Pseudomonadota > Hydrogenophilus)
Genes are placed on KEGG's reference pathway by orthology. The organism may not use every step.

## Reaction sequence 1
Step 1: Chorismate <=> 4-Hydroxybenzoate. 4-Hydroxybenzoate + Pyruvate <=> Chorismate (R01302, EC 4.1.3.40). Catalysed by chorismate lyase: HPTL_1009.
Step 2: 4-Hydroxybenzoate + all-trans-Polyprenyl diphosphate => 4-Hydroxy-3-polyprenylbenzoate. all-trans-Polyprenyl diphosphate + 4-Hydroxybenzoate <=> 4-Hydroxy-3-polyprenylbenzoate + Diphosphate (R05000, EC 2.5.1.39). Catalysed by 4-hydroxybenzoate polyprenyltransferase: ubiA (HPTL_1010).
Step 3: 4-Hydroxy-3-polyprenylbenzoate => 2-Polyprenylphenol. 2-Polyprenylphenol + CO2 <=> 4-Hydroxy-3-polyprenylbenzoate (R04985, EC 4.1.1.98). Catalysed by 4-hydroxy-3-polyprenylbenzoate decarboxylase: HPTL_1096.
Step 4: 2-Polyprenylphenol => 2-Polyprenyl-6-hydroxyphenol. 2-Polyprenylphenol + Prephenate + Acceptor <=> 2-Polyprenyl-6-hydroxyphenol + Phenylpyruvate + CO2 + Reduced acceptor (R13439, EC 1.97.1.15). Catalysed by 2-(all-trans-polyprenyl)phenol 6-hydroxylase (prephenate) UbiU: HPTL_0292; 2-(all-trans-polyprenyl)phenol 6-hydroxylase (prephenate) UbiV: HPTL_0291.
Step 5: 2-Polyprenyl-6-hydroxyphenol => 2-Polyprenyl-6-methoxyphenol. 2-Polyprenyl-6-hydroxyphenol + S-Adenosyl-L-methionine <=> 2-Polyprenyl-6-methoxyphenol + S-Adenosyl-L-homocysteine (R08769, EC 2.1.1.222). Catalysed by 2-polyprenyl-6-hydroxyphenyl methylase / 3-demethylubiquinone-9 3-methyltransferase: HPTL_1841.
Step 6: 2-Polyprenyl-6-methoxyphenol => 2-Methoxy-6-all-trans-polyprenyl-1,4-benzoquinol. 2-Polyprenyl-6-methoxyphenol + Prephenate + Acceptor <=> 2-Methoxy-6-all-trans-polyprenyl-1,4-benzoquinol + Phenylpyruvate + CO2 + Reduced acceptor (R13440, EC 1.97.1.15). Catalysed by 2-(all-trans-polyprenyl)phenol 6-hydroxylase (prephenate) UbiU: HPTL_0292; 2-(all-trans-polyprenyl)phenol 6-hydroxylase (prephenate) UbiV: HPTL_0291.
Step 7: 2-Methoxy-6-all-trans-polyprenyl-1,4-benzoquinol => 5-Methoxy-2-methyl-3-(all-trans-polyprenyl)benzene-1,4-diol. S-Adenosyl-L-methionine + 2-Methoxy-6-all-trans-polyprenyl-1,4-benzoquinol <=> S-Adenosyl-L-homocysteine + 5-Methoxy-2-methyl-3-(all-trans-polyprenyl)benzene-1,4-diol (R09737, EC 2.1.1.201). Catalysed by demethylmenaquinone methyltransferase / 2-methoxy-6-polyprenyl-1,4-benzoquinol methylase: ubiE (HPTL_0093).
Step 8: 5-Methoxy-2-methyl-3-(all-trans-polyprenyl)benzene-1,4-diol => 3-Demethylubiquinol. 5-Methoxy-2-methyl-3-(all-trans-polyprenyl)benzene-1,4-diol + Prephenate + Acceptor <=> 3-Demethylubiquinol + Phenylpyruvate + CO2 + Reduced acceptor (R13441, EC 1.97.1.15). Catalysed by 2-(all-trans-polyprenyl)phenol 6-hydroxylase (prephenate) UbiU: HPTL_0292; 2-(all-trans-polyprenyl)phenol 6-hydroxylase (prephenate) UbiV: HPTL_0291.
Step 9: 3-Demethylubiquinol => Ubiquinol. S-Adenosyl-L-methionine + 3-Demethylubiquinol <=> S-Adenosyl-L-homocysteine + Ubiquinol (R12657, EC 2.1.1.64). Catalysed by 2-polyprenyl-6-hydroxyphenyl methylase / 3-demethylubiquinone-9 3-methyltransferase: HPTL_1841.

## Further reactions
1,4-Dihydroxy-2-naphthoate + all-trans-Polyprenyl diphosphate => Demethylmenaquinol. all-trans-Polyprenyl diphosphate + 1,4-Dihydroxy-2-naphthoate <=> Demethylmenaquinol + Diphosphate + CO2 (R10757, EC 2.5.1.74). Catalysed by 1,4-dihydroxy-2-naphthoate polyprenyltransferase: HPTL_0216.
Demethylmenaquinol => Menaquinol. Demethylmenaquinol + S-Adenosyl-L-methionine <=> Menaquinol + S-Adenosyl-L-homocysteine (R09736, EC 2.1.1.163). Catalysed by demethylmenaquinone methyltransferase / 2-methoxy-6-polyprenyl-1,4-benzoquinol methylase: ubiE.
2-Polyprenylphenol => 2-Polyprenyl-6-hydroxyphenol. 2-Polyprenylphenol + NADPH + H+ + Oxygen <=> 2-Polyprenyl-6-hydroxyphenol + NADP+ + H2O (R08768, EC 1.14.13.240). Catalysed by 2-polyprenylphenol 6-hydroxylase: HPTL_1595.
2-Polyprenyl-6-methoxy-1,4-benzoquinone + S-Adenosyl-L-methionine <=> 2-Polyprenyl-3-methyl-6-methoxy-1,4-benzoquinone + S-Adenosyl-L-homocysteine (R08774). Catalysed by demethylmenaquinone methyltransferase / 2-methoxy-6-polyprenyl-1,4-benzoquinol methylase: ubiE.

## Other genes on the map
HPTL_0290: hypothetical protein [K24843]

The pathway described above: Ubiquinone and other terpenoid-quinone biosynthesis - Hydrogenophilus thermoluteolus
KEGG pathway htl00130
Class: Metabolism > Metabolism of cofactors and vitamins

Ubiquinone (UQ), also called coenzyme Q, and plastoquinone (PQ) are electron carriers in oxidative phosphorylation and photosynthesis, respectively. The quinoid nucleus of ubiquinone is derived from the shikimate pathway; 4-hydroxybenzoate is directly formed from chorismate in bacteria, while it can be formed from either chorismate or tyrosine in yeast. The following biosynthesis of terpenoid moiety involves reactions of prenylation, decarboxylation, and three hydroxylations alternating with three methylations. The order of these reactions are somewhat different between bacteria and yeast. Phylloquinone (vitamin K1), menaquinone (vitamin K2), and tocopherol (vitamin E) are fat-soluble vitamins. Phylloquinone is a compound present in all photosynthetic plants serving as a cofactor for photosystem I-mediated electron transport. Menaquinone is an obligatory component of the electron-transfer pathway in bacteria.
